Biosynthesis of secondary metabolites in Saccharomyces cerevisiae S288C (part 4 of 9)
Subsystem of ecModel_batch (Yeast-Species-GEMs, ec_Saccharomyces_cerevisiae_GEM), a genome-scale metabolic model of Saccharomyces cerevisiae S288C. It holds 1381 reactions and 311 genes.

reaction | equation | compartment | EC | gene rule | PMID
r_0102No1: acetyl-CoA C-acyltransferase (myristoyl-CoA) (No1) | 3-oxopalmitoyl-CoA [peroxisome] + CoA [peroxisome] + 1.8769e-05 prot_P27796 [cytoplasm] => acetyl-CoA [peroxisome] + myristoyl-CoA [peroxisome] | several | - | POT1 [YIL160C] | -
r_0125No1: acyl-CoA oxidase (tetradecanoyl-CoA) (No1) | myristoyl-CoA [peroxisome] + oxygen [peroxisome] + 3.2337e-05 prot_P13711 [cytoplasm] => hydrogen peroxide [peroxisome] + trans-tetradec-2-enoyl-CoA [peroxisome] | several | - | POX1 [YGL205W] | -
r_0848No1: peroxisomal acyl-CoA thioesterase (No1) | H2O [peroxisome] + myristoyl-CoA [peroxisome] + 6.5552e-08 prot_P41903 [cytoplasm] => CoA [peroxisome] + H+ [peroxisome] + myristate [peroxisome] | several | - | TES1 [YJR019C] | -
r_0105No1: acetyl-CoA C-acyltransferase (lauroyl-CoA) (No1) | 3-oxotetradecanoyl-CoA [peroxisome] + CoA [peroxisome] + 1.8769e-05 prot_P27796 [cytoplasm] => acetyl-CoA [peroxisome] + lauroyl-CoA [peroxisome] | several | - | POT1 [YIL160C] | -
r_0121No1: acyl-CoA oxidase (dodecanoyl-CoA) (No1) | lauroyl-CoA [peroxisome] + oxygen [peroxisome] + 3.2337e-05 prot_P13711 [cytoplasm] => hydrogen peroxide [peroxisome] + trans-dodec-2-enoyl-CoA [peroxisome] | several | - | POX1 [YGL205W] | -
r_0845No1: peroxisomal acyl-CoA thioesterase (No1) | H2O [peroxisome] + lauroyl-CoA [peroxisome] + 6.5552e-08 prot_P41903 [cytoplasm] => CoA [peroxisome] + H+ [peroxisome] + laurate [peroxisome] | several | - | TES1 [YJR019C] | -
r_0106No1: acetyl-CoA C-acyltransferase (octanoyl-CoA) (No1) | 3-oxodecanoyl-CoA [peroxisome] + CoA [peroxisome] + 1.8769e-05 prot_P27796 [cytoplasm] => acetyl-CoA [peroxisome] + octanoyl-CoA [peroxisome] | several | - | POT1 [YIL160C] | -
r_0850No1: peroxisomal acyl-CoA thioesterase (No1) | H2O [peroxisome] + octanoyl-CoA [peroxisome] + 6.5552e-08 prot_P41903 [cytoplasm] => CoA [peroxisome] + H+ [peroxisome] + octanoate [peroxisome] | several | - | TES1 [YJR019C] | -
r_2238No1: acyl-CoA oxidase (octanoyl-CoA) (No1) | octanoyl-CoA [peroxisome] + oxygen [peroxisome] + 8.0051e-05 prot_P13711 [cytoplasm] => hydrogen peroxide [peroxisome] + trans-oct-2-enoyl-CoA [peroxisome] | several | - | POX1 [YGL205W] | -
r_0107No1: acetyl-CoA C-acyltransferase (decanoyl-CoA) (No1) | 3-oxolauroyl-CoA [peroxisome] + CoA [peroxisome] + 1.8769e-05 prot_P27796 [cytoplasm] => acetyl-CoA [peroxisome] + decanoyl-CoA [peroxisome] | several | - | POT1 [YIL160C] | -
r_0120No1: acyl-CoA oxidase (decanoyl-CoA) (No1) | decanoyl-CoA [peroxisome] + oxygen [peroxisome] + 0.00018155 prot_P13711 [cytoplasm] => hydrogen peroxide [peroxisome] + trans-dec-2-enoyl-CoA [peroxisome] | several | - | POX1 [YGL205W] | -
r_0844No1: peroxisomal acyl-CoA thioesterase (No1) | decanoyl-CoA [peroxisome] + H2O [peroxisome] + 6.5552e-08 prot_P41903 [cytoplasm] => CoA [peroxisome] + decanoate [peroxisome] + H+ [peroxisome] | several | - | TES1 [YJR019C] | -
arm_r_0114: acetyl-CoA synthetase nuclear (arm) | acetate + ATP + CoA => pmet_r_0114 | nucleus | - | ACS1 [YAL054C] or ACS2 [YLR153C] | -
r_0114No1: acetyl-CoA synthetase nuclear (No1) | 4.1708e-06 prot_Q01574 [cytoplasm] + pmet_r_0114 [nucleus] => acetyl-CoA [nucleus] + AMP [nucleus] + diphosphate [nucleus] | several | - | ACS1 [YAL054C] | -
r_0114No2: acetyl-CoA synthetase nuclear (No2) | 4.1708e-06 prot_P52910 [cytoplasm] + pmet_r_0114 [nucleus] => acetyl-CoA [nucleus] + AMP [nucleus] + diphosphate [nucleus] | several | - | ACS2 [YLR153C] | -
r_0122No1: acyl-CoA oxidase (hexacosanoyl-CoA) (No1) | hexacosanoyl-CoA [peroxisome] + oxygen [peroxisome] + 3.2337e-05 prot_P13711 [cytoplasm] => hydrogen peroxide [peroxisome] + trans-hexacos-2-enoyl-CoA [peroxisome] | several | - | POX1 [YGL205W] | -
r_0143No1: adenosine monophosphate deaminase (No1) | AMP + H+ + H2O + 5.8492e-07 prot_P15274 => ammonium + IMP | cytoplasm | - | AMD1 [YML035C] | -
arm_r_0148: adenylate kinase (arm) | AMP + ATP => pmet_r_0148 | cytoplasm | - | FAP7 [YDL166C] or ADK1 [YDR226W] | -
r_0148No1: adenylate kinase (No1) | pmet_r_0148 + 5.5556e-06 prot_Q12055 => 2 ADP | cytoplasm | - | FAP7 [YDL166C] | -
r_0148No2: adenylate kinase (No2) | pmet_r_0148 + 5.5556e-06 prot_P07170 => 2 ADP | cytoplasm | - | ADK1 [YDR226W] | -
r_0149No1: adenylate kinase (No1) | AMP [mitochondrion] + ATP [mitochondrion] + 2.3742e-06 prot_P26364 [cytoplasm] => 2 ADP [mitochondrion] | several | - | ADK2 [YER170W] | -
r_0150No1: adenylate kinase (GTP) (No1) | AMP [mitochondrion] + GTP [mitochondrion] + 2.3742e-06 prot_P26364 [cytoplasm] => ADP [mitochondrion] + GDP [mitochondrion] | several | - | ADK2 [YER170W] | -
arm_r_0165: mitochondrial alcohol dehydrogenase (arm) | acetaldehyde + H+ + NADH => pmet_r_0165 | mitochondrion | - | ADH5 [YBR145W] or ADH4 [YGL256W] or ADH3 [YMR083W] or ADH2 [YMR303C] or ADH1 [YOL086C] | -
r_0165No1: mitochondrial alcohol dehydrogenase (No1) | 9.8155e-07 prot_P38113 [cytoplasm] + pmet_r_0165 [mitochondrion] => ethanol [mitochondrion] + NAD [mitochondrion] | several | - | ADH5 [YBR145W] | -
r_0165No2: mitochondrial alcohol dehydrogenase (No2) | pmet_r_0165 [mitochondrion] + 9.8155e-07 prot_P10127 [cytoplasm] => ethanol [mitochondrion] + NAD [mitochondrion] | several | - | ADH4 [YGL256W] | -
r_0165No3: mitochondrial alcohol dehydrogenase (No3) | 9.8155e-07 prot_P07246 [cytoplasm] + pmet_r_0165 [mitochondrion] => ethanol [mitochondrion] + NAD [mitochondrion] | several | - | ADH3 [YMR083W] | -
r_0165No4: mitochondrial alcohol dehydrogenase (No4) | 9.8155e-07 prot_P00331 [cytoplasm] + pmet_r_0165 [mitochondrion] => ethanol [mitochondrion] + NAD [mitochondrion] | several | - | ADH2 [YMR303C] | -
r_0165No5: mitochondrial alcohol dehydrogenase (No5) | 9.8155e-07 prot_P00330 [cytoplasm] + pmet_r_0165 [mitochondrion] => ethanol [mitochondrion] + NAD [mitochondrion] | several | - | ADH1 [YOL086C] | -
arm_r_0167: aldehyde dehydrogenase (2-methylbutanol, NAD) (arm) | 2-methylbutanal + H+ + NADH => pmet_r_0167 | mitochondrion | - | ADH5 [YBR145W] or ADH4 [YGL256W] or ADH3 [YMR083W] or ADH2 [YMR303C] or ADH1 [YOL086C] | -
r_0167No1: aldehyde dehydrogenase (2-methylbutanol, NAD) (No1) | 1.6876e-07 prot_P38113 [cytoplasm] + pmet_r_0167 [mitochondrion] => 2-methylbutanol [mitochondrion] + NAD [mitochondrion] | several | - | ADH5 [YBR145W] | -
r_0167No2: aldehyde dehydrogenase (2-methylbutanol, NAD) (No2) | 1.6876e-07 prot_P10127 [cytoplasm] + pmet_r_0167 [mitochondrion] => 2-methylbutanol [mitochondrion] + NAD [mitochondrion] | several | - | ADH4 [YGL256W] | -
r_0167No3: aldehyde dehydrogenase (2-methylbutanol, NAD) (No3) | 1.6876e-07 prot_P07246 [cytoplasm] + pmet_r_0167 [mitochondrion] => 2-methylbutanol [mitochondrion] + NAD [mitochondrion] | several | - | ADH3 [YMR083W] | -
r_0167No4: aldehyde dehydrogenase (2-methylbutanol, NAD) (No4) | 1.6876e-07 prot_P00331 [cytoplasm] + pmet_r_0167 [mitochondrion] => 2-methylbutanol [mitochondrion] + NAD [mitochondrion] | several | - | ADH2 [YMR303C] | -
r_0167No5: aldehyde dehydrogenase (2-methylbutanol, NAD) (No5) | 1.6876e-07 prot_P00330 [cytoplasm] + pmet_r_0167 [mitochondrion] => 2-methylbutanol [mitochondrion] + NAD [mitochondrion] | several | - | ADH1 [YOL086C] | -
arm_r_0169: aldehyde dehydrogenase (2-phenylethanol, NAD) (arm) | H+ + NADH + phenylacetaldehyde => pmet_r_0169 | cytoplasm | - | ADH5 [YBR145W] or SFA1 [YDL168W] or ADH3 [YMR083W] or ADH2 [YMR303C] or ADH1 [YOL086C] | -
r_0169No1: aldehyde dehydrogenase (2-phenylethanol, NAD) (No1) | 1.6876e-07 prot_P38113 + pmet_r_0169 => 2-phenylethanol + NAD | cytoplasm | - | ADH5 [YBR145W] | -
r_0169No2: aldehyde dehydrogenase (2-phenylethanol, NAD) (No2) | 1.6876e-07 prot_P32771 + pmet_r_0169 => 2-phenylethanol + NAD | cytoplasm | - | SFA1 [YDL168W] | -
r_0169No3: aldehyde dehydrogenase (2-phenylethanol, NAD) (No3) | 1.6876e-07 prot_P07246 + pmet_r_0169 => 2-phenylethanol + NAD | cytoplasm | - | ADH3 [YMR083W] | -
r_0169No4: aldehyde dehydrogenase (2-phenylethanol, NAD) (No4) | 1.6876e-07 prot_P00331 + pmet_r_0169 => 2-phenylethanol + NAD | cytoplasm | - | ADH2 [YMR303C] | -
r_0169No5: aldehyde dehydrogenase (2-phenylethanol, NAD) (No5) | 1.6876e-07 prot_P00330 + pmet_r_0169 => 2-phenylethanol + NAD | cytoplasm | - | ADH1 [YOL086C] | -
arm_r_0170: aldehyde dehydrogenase (2-phenylethanol, NAD) (arm) | H+ + NADH + phenylacetaldehyde => pmet_r_0170 | mitochondrion | - | ADH5 [YBR145W] or ADH4 [YGL256W] or ADH3 [YMR083W] or ADH2 [YMR303C] or ADH1 [YOL086C] | -
r_0170No1: aldehyde dehydrogenase (2-phenylethanol, NAD) (No1) | 1.6876e-07 prot_P38113 [cytoplasm] + pmet_r_0170 [mitochondrion] => 2-phenylethanol [mitochondrion] + NAD [mitochondrion] | several | - | ADH5 [YBR145W] | -
r_0170No2: aldehyde dehydrogenase (2-phenylethanol, NAD) (No2) | 1.6876e-07 prot_P10127 [cytoplasm] + pmet_r_0170 [mitochondrion] => 2-phenylethanol [mitochondrion] + NAD [mitochondrion] | several | - | ADH4 [YGL256W] | -
r_0170No3: aldehyde dehydrogenase (2-phenylethanol, NAD) (No3) | 1.6876e-07 prot_P07246 [cytoplasm] + pmet_r_0170 [mitochondrion] => 2-phenylethanol [mitochondrion] + NAD [mitochondrion] | several | - | ADH3 [YMR083W] | -
r_0170No4: aldehyde dehydrogenase (2-phenylethanol, NAD) (No4) | 1.6876e-07 prot_P00331 [cytoplasm] + pmet_r_0170 [mitochondrion] => 2-phenylethanol [mitochondrion] + NAD [mitochondrion] | several | - | ADH2 [YMR303C] | -
r_0170No5: aldehyde dehydrogenase (2-phenylethanol, NAD) (No5) | 1.6876e-07 prot_P00330 [cytoplasm] + pmet_r_0170 [mitochondrion] => 2-phenylethanol [mitochondrion] + NAD [mitochondrion] | several | - | ADH1 [YOL086C] | -
arm_r_0171: aldehyde dehydrogenase (2-phenylethanol, NADP) (arm) | H+ + NADPH + phenylacetaldehyde => pmet_r_0171 | cytoplasm | - | ADH7 [YCR105W] or ADH6 [YMR318C] | -
r_0171No1: aldehyde dehydrogenase (2-phenylethanol, NADP) (No1) | 4.2735e-05 prot_P25377 + pmet_r_0171 => 2-phenylethanol + NADP(+) | cytoplasm | - | ADH7 [YCR105W] | -
r_0171No2: aldehyde dehydrogenase (2-phenylethanol, NADP) (No2) | 4.2735e-05 prot_Q04894 + pmet_r_0171 => 2-phenylethanol + NADP(+) | cytoplasm | - | ADH6 [YMR318C] | -
arm_r_0172: aldehyde dehydrogenase (3-aminopropanal, NAD) (arm) | 3-aminopropanal + H2O + NAD => pmet_r_0172 | cytoplasm | - | HFD1 [YMR110C] or ALD3 [YMR169C] or ALD2 [YMR170C] | -
r_0172No1: aldehyde dehydrogenase (3-aminopropanal, NAD) (No1) | pmet_r_0172 + 4.1152e-06 prot_Q04458 => beta-alanine + 2 H+ + NADH | cytoplasm | - | HFD1 [YMR110C] | -
r_0172No2: aldehyde dehydrogenase (3-aminopropanal, NAD) (No2) | pmet_r_0172 + 4.1152e-06 prot_P54114 => beta-alanine + 2 H+ + NADH | cytoplasm | - | ALD3 [YMR169C] | -
r_0172No3: aldehyde dehydrogenase (3-aminopropanal, NAD) (No3) | pmet_r_0172 + 4.1152e-06 prot_P47771 => beta-alanine + 2 H+ + NADH | cytoplasm | - | ALD2 [YMR170C] | -
arm_r_0174: aldehyde dehydrogenase (acetylaldehyde, NAD) (arm) | acetaldehyde + H2O + NAD => pmet_r_0174 | mitochondrion | - | ALD5 [YER073W] or ALD4 [YOR374W] or ALD6 [YPL061W] | -
r_0174No1: aldehyde dehydrogenase (acetylaldehyde, NAD) (No1) | 7.7375e-06 prot_P40047 [cytoplasm] + pmet_r_0174 [mitochondrion] => acetate [mitochondrion] + 2 H+ [mitochondrion] + NADH [mitochondrion] | several | - | ALD5 [YER073W] | -
r_0174No2: aldehyde dehydrogenase (acetylaldehyde, NAD) (No2) | 7.7375e-06 prot_P46367 [cytoplasm] + pmet_r_0174 [mitochondrion] => acetate [mitochondrion] + 2 H+ [mitochondrion] + NADH [mitochondrion] | several | - | ALD4 [YOR374W] | -
r_0174No3: aldehyde dehydrogenase (acetylaldehyde, NAD) (No3) | 3.655e-06 prot_P54115 [cytoplasm] + pmet_r_0174 [mitochondrion] => acetate [mitochondrion] + 2 H+ [mitochondrion] + NADH [mitochondrion] | several | - | ALD6 [YPL061W] | -
arm_r_0176: aldehyde dehydrogenase (indole-3-acetaldehyde, NAD) (arm) | H2O + indol-3-ylacetaldehyde + NAD => pmet_r_0176 | mitochondrion | - | ALD5 [YER073W] or ALD4 [YOR374W] or ALD6 [YPL061W] | -
r_0176No1: aldehyde dehydrogenase (indole-3-acetaldehyde, NAD) (No1) | 3.9085e-06 prot_P40047 [cytoplasm] + pmet_r_0176 [mitochondrion] => 2 H+ [mitochondrion] + indole-3-acetate [mitochondrion] + NADH [mitochondrion] | several | - | ALD5 [YER073W] | -
r_0176No2: aldehyde dehydrogenase (indole-3-acetaldehyde, NAD) (No2) | 3.9085e-06 prot_P46367 [cytoplasm] + pmet_r_0176 [mitochondrion] => 2 H+ [mitochondrion] + indole-3-acetate [mitochondrion] + NADH [mitochondrion] | several | - | ALD4 [YOR374W] | -
r_0176No3: aldehyde dehydrogenase (indole-3-acetaldehyde, NAD) (No3) | 3.655e-06 prot_P54115 [cytoplasm] + pmet_r_0176 [mitochondrion] => 2 H+ [mitochondrion] + indole-3-acetate [mitochondrion] + NADH [mitochondrion] | several | - | ALD6 [YPL061W] | -
arm_r_0180: aldehyde dehydrogenase (isoamyl alcohol, NAD) (arm) | 3-methylbutanal + H+ + NADH => pmet_r_0180 | mitochondrion | - | ADH5 [YBR145W] or ADH4 [YGL256W] or ADH3 [YMR083W] or ADH2 [YMR303C] or ADH1 [YOL086C] | -
r_0180No1: aldehyde dehydrogenase (isoamyl alcohol, NAD) (No1) | 1.6876e-07 prot_P38113 [cytoplasm] + pmet_r_0180 [mitochondrion] => isoamylol [mitochondrion] + NAD [mitochondrion] | several | - | ADH5 [YBR145W] | -
r_0180No2: aldehyde dehydrogenase (isoamyl alcohol, NAD) (No2) | 1.6876e-07 prot_P10127 [cytoplasm] + pmet_r_0180 [mitochondrion] => isoamylol [mitochondrion] + NAD [mitochondrion] | several | - | ADH4 [YGL256W] | -
r_0180No3: aldehyde dehydrogenase (isoamyl alcohol, NAD) (No3) | 1.6876e-07 prot_P07246 [cytoplasm] + pmet_r_0180 [mitochondrion] => isoamylol [mitochondrion] + NAD [mitochondrion] | several | - | ADH3 [YMR083W] | -
r_0180No4: aldehyde dehydrogenase (isoamyl alcohol, NAD) (No4) | 1.6876e-07 prot_P00331 [cytoplasm] + pmet_r_0180 [mitochondrion] => isoamylol [mitochondrion] + NAD [mitochondrion] | several | - | ADH2 [YMR303C] | -
r_0180No5: aldehyde dehydrogenase (isoamyl alcohol, NAD) (No5) | 1.6876e-07 prot_P00330 [cytoplasm] + pmet_r_0180 [mitochondrion] => isoamylol [mitochondrion] + NAD [mitochondrion] | several | - | ADH1 [YOL086C] | -
arm_r_0183: aldehyde dehydrogenase (isobutyl alcohol, NAD) (arm) | H+ + isobutyraldehyde + NADH => pmet_r_0183 | mitochondrion | - | ADH5 [YBR145W] or ADH4 [YGL256W] or ADH3 [YMR083W] or ADH2 [YMR303C] or ADH1 [YOL086C] | -
r_0183No1: aldehyde dehydrogenase (isobutyl alcohol, NAD) (No1) | 1.6876e-07 prot_P38113 [cytoplasm] + pmet_r_0183 [mitochondrion] => isobutanol [mitochondrion] + NAD [mitochondrion] | several | - | ADH5 [YBR145W] | -
r_0183No2: aldehyde dehydrogenase (isobutyl alcohol, NAD) (No2) | 1.6876e-07 prot_P10127 [cytoplasm] + pmet_r_0183 [mitochondrion] => isobutanol [mitochondrion] + NAD [mitochondrion] | several | - | ADH4 [YGL256W] | -
r_0183No3: aldehyde dehydrogenase (isobutyl alcohol, NAD) (No3) | 1.6876e-07 prot_P07246 [cytoplasm] + pmet_r_0183 [mitochondrion] => isobutanol [mitochondrion] + NAD [mitochondrion] | several | - | ADH3 [YMR083W] | -
r_0183No4: aldehyde dehydrogenase (isobutyl alcohol, NAD) (No4) | 1.6876e-07 prot_P00331 [cytoplasm] + pmet_r_0183 [mitochondrion] => isobutanol [mitochondrion] + NAD [mitochondrion] | several | - | ADH2 [YMR303C] | -
r_0183No5: aldehyde dehydrogenase (isobutyl alcohol, NAD) (No5) | 1.6876e-07 prot_P00330 [cytoplasm] + pmet_r_0183 [mitochondrion] => isobutanol [mitochondrion] + NAD [mitochondrion] | several | - | ADH1 [YOL086C] | -
arm_r_0185: aldehyde dehydrogenase (phenylacetaldehyde, NAD) (arm) | H2O + NAD + phenylacetaldehyde => pmet_r_0185 | cytoplasm | - | ALD3 [YMR169C] or ALD2 [YMR170C] | -
r_0185No1: aldehyde dehydrogenase (phenylacetaldehyde, NAD) (No1) | 5.5556e-06 prot_P54114 + pmet_r_0185 => 2 H+ + NADH + phenylacetic acid | cytoplasm | - | ALD3 [YMR169C] | -
r_0185No2: aldehyde dehydrogenase (phenylacetaldehyde, NAD) (No2) | 5.5556e-06 prot_P47771 + pmet_r_0185 => 2 H+ + NADH + phenylacetic acid | cytoplasm | - | ALD2 [YMR170C] | -
arm_r_0187: aldehyde dehydrogenase (tryptophol, NAD) (arm) | H+ + indol-3-ylacetaldehyde + NADH => pmet_r_0187 | mitochondrion | - | ADH5 [YBR145W] or ADH4 [YGL256W] or ADH3 [YMR083W] or ADH2 [YMR303C] or ADH1 [YOL086C] | -
r_0187No1: aldehyde dehydrogenase (tryptophol, NAD) (No1) | 1.6876e-07 prot_P38113 [cytoplasm] + pmet_r_0187 [mitochondrion] => NAD [mitochondrion] + tryptophol [mitochondrion] | several | - | ADH5 [YBR145W] | -
r_0187No2: aldehyde dehydrogenase (tryptophol, NAD) (No2) | 1.6876e-07 prot_P10127 [cytoplasm] + pmet_r_0187 [mitochondrion] => NAD [mitochondrion] + tryptophol [mitochondrion] | several | - | ADH4 [YGL256W] | -
r_0187No3: aldehyde dehydrogenase (tryptophol, NAD) (No3) | 1.6876e-07 prot_P07246 [cytoplasm] + pmet_r_0187 [mitochondrion] => NAD [mitochondrion] + tryptophol [mitochondrion] | several | - | ADH3 [YMR083W] | -
r_0187No4: aldehyde dehydrogenase (tryptophol, NAD) (No4) | 1.6876e-07 prot_P00331 [cytoplasm] + pmet_r_0187 [mitochondrion] => NAD [mitochondrion] + tryptophol [mitochondrion] | several | - | ADH2 [YMR303C] | -
r_0187No5: aldehyde dehydrogenase (tryptophol, NAD) (No5) | 1.6876e-07 prot_P00330 [cytoplasm] + pmet_r_0187 [mitochondrion] => NAD [mitochondrion] + tryptophol [mitochondrion] | several | - | ADH1 [YOL086C] | -
arm_r_0201: Aminobutyraldehyde dehydrogenase (arm) | 4-aminobutanal + H2O + NAD => pmet_r_0201 | mitochondrion | - | ALD5 [YER073W] or ALD4 [YOR374W] or ALD6 [YPL061W] | -
r_0201No1: Aminobutyraldehyde dehydrogenase (No1) | 3.9085e-06 prot_P40047 [cytoplasm] + pmet_r_0201 [mitochondrion] => gamma-aminobutyrate [mitochondrion] + 2 H+ [mitochondrion] + NADH [mitochondrion] | several | - | ALD5 [YER073W] | -
r_0201No2: Aminobutyraldehyde dehydrogenase (No2) | 3.9085e-06 prot_P46367 [cytoplasm] + pmet_r_0201 [mitochondrion] => gamma-aminobutyrate [mitochondrion] + 2 H+ [mitochondrion] + NADH [mitochondrion] | several | - | ALD4 [YOR374W] | -
r_0201No3: Aminobutyraldehyde dehydrogenase (No3) | 3.655e-06 prot_P54115 [cytoplasm] + pmet_r_0201 [mitochondrion] => gamma-aminobutyrate [mitochondrion] + 2 H+ [mitochondrion] + NADH [mitochondrion] | several | - | ALD6 [YPL061W] | -
r_0242No1: C-5 sterol desaturase (No1) | episterol + H+ + NADPH + oxygen + 0.00034 prot_P32353 => ergosta-5,7,24(28)-trien-3beta-ol + 2 H2O + NADP(+) | cytoplasm | - | ERG3 [YLR056W] | -
r_0255No1: catalase (No1) | 2 hydrogen peroxide + 2.2222e-09 prot_P06115 => 2 H2O + oxygen | cytoplasm | - | CTT1 [YGR088W] | -
r_0256No1: catalase (No1) | 2 hydrogen peroxide [peroxisome] + 2.2222e-09 prot_P15202 [cytoplasm] => 2 H2O [peroxisome] + oxygen [peroxisome] | several | - | CTA1 [YDR256C] | -
r_0312No1: cysteine synthase (No1) | hydrogen sulfide + O-acetyl-L-serine + 1.1973e-06 prot_P06106 => acetate + H+ + L-cysteine | cytoplasm | - | MET17 [YLR303W] | -
arm_r_0311: cystathionine gamma-synthase (arm) | L-cysteine + O-acetyl-L-homoserine => pmet_r_0311 | cytoplasm | - | STR2 [YJR130C] or HSU1 [YLL058W] or YML082W | -
r_0311No1: cystathionine gamma-synthase (No1) | pmet_r_0311 + 5.913e-06 prot_P47164 => acetate + H+ + L-cystathionine | cytoplasm | - | STR2 [YJR130C] | -
arm_r_0308: cystathionine b-lyase (arm) | H2O + L-cystathionine => pmet_r_0308 | cytoplasm | - | IRC7 [YFR055W] or STR3 [YGL184C] | -
r_0308No1: cystathionine b-lyase (No1) | pmet_r_0308 + 0.00030525 prot_P43623 => ammonium + L-homocysteine + pyruvate | cytoplasm | - | IRC7 [YFR055W] | -
r_0085No1: 5-methyltetrahydropteroyltriglutamate-homocysteine S-methyltransferase (No1) | 5-methyltetrahydropteroyltri-L-glutamic acid + L-homocysteine + 0.00084175 prot_P05694 => L-methionine + tetrahydropteroyltri-L-glutamic acid | cytoplasm | - | MET6 [YER091C] | -
arm_r_0726: methionine adenosyltransferase (arm) | ATP + H2O + L-methionine => pmet_r_0726 | cytoplasm | - | SAM2 [YDR502C] or SAM1 [YLR180W] | -
r_0726No1: methionine adenosyltransferase (No1) | pmet_r_0726 + 3.1458 prot_P19358 => diphosphate + phosphate + S-adenosyl-L-methionine | cytoplasm | - | SAM2 [YDR502C] | -
arm_r_0544: homocysteine S-methyltransferase (arm) | L-homocysteine + S-adenosyl-L-methionine => pmet_r_0544 | cytoplasm | - | MHT1 [YLL062C] or SAM4 [YPL273W] | -
r_0544No1: homocysteine S-methyltransferase (No1) | pmet_r_0544 + 0.00040552 prot_Q12525 => H+ + L-methionine + S-adenosyl-L-homocysteine | cytoplasm | - | MHT1 [YLL062C] | -
r_0544No2: homocysteine S-methyltransferase (No2) | pmet_r_0544 + 0.00040552 prot_Q08985 => H+ + L-methionine + S-adenosyl-L-homocysteine | cytoplasm | - | SAM4 [YPL273W] | -
r_0986No1: S-adenosyl-methionine delta-24-sterol-c-methyltransferase (No1) | S-adenosyl-L-methionine + zymosterol + 0.025253 prot_P25087 => fecosterol + H+ + S-adenosyl-L-homocysteine | cytoplasm | - | ERG6 [YML008C] | -
r_1082No1: uroporphyrinogen methyltransferase (No1) | 2 S-adenosyl-L-methionine + uroporphyrinogen III + 7.3099e-06 prot_P36150 => H+ + precorrin-2 + 2 S-adenosyl-L-homocysteine | cytoplasm | - | MET1 [YKR069W] | -
r_0998No1: sirohydrochlorin dehydrogenase (No1) | NAD + precorrin-2 + 1.2022e-05 prot_P15807 => H+ + NADH + sirohydrochlorin | cytoplasm | - | MET8 [YBR213W] | -
r_0999No1: sirohydrochlorin ferrochetalase (No1) | iron(2+) + sirohydrochlorin + 1.2022e-05 prot_P15807 => 3 H+ + siroheme | cytoplasm | - | MET8 [YBR213W] | -
r_0726No2: methionine adenosyltransferase (No2) | pmet_r_0726 + 7.21501e-10 prot_P10659 => diphosphate + phosphate + S-adenosyl-L-methionine | cytoplasm | - | SAM1 [YLR180W] | -
r_0727No1: methionine synthase (No1) | 5-methyltetrahydrofolate + L-homocysteine + 0.00084175 prot_P05694 => H+ + L-methionine + THF | cytoplasm | - | MET6 [YER091C] | -
r_0308No2: cystathionine b-lyase (No2) | pmet_r_0308 + 0.00030525 prot_P53101 => ammonium + L-homocysteine + pyruvate | cytoplasm | - | STR3 [YGL184C] | -
r_0311No2: cystathionine gamma-synthase (No2) | pmet_r_0311 + 5.913e-06 prot_Q12198 => acetate + H+ + L-cystathionine | cytoplasm | - | HSU1 [YLL058W] | -
r_0311No3: cystathionine gamma-synthase (No3) | pmet_r_0311 + 5.913e-06 prot_Q04533 => acetate + H+ + L-cystathionine | cytoplasm | - | YML082W | -
r_0443No1: formaldehyde dehydrogenase (No1) | formaldehyde + glutathione + NAD + 0.00021701 prot_P32771 => H+ + NADH + S-formylglutathione | cytoplasm | - | SFA1 [YDL168W] | -
r_0463No1: glucan 1,4-alpha-glucosidase (No1) | glycogen + H2O + 2.7704e-06 prot_Q06625 => D-glucose | cytoplasm | - | GDB1 [YPR184W] | -
arm_r_0534: hexokinase (D-glucose:ATP) (arm) | ATP + D-glucose => pmet_r_0534 | cytoplasm | - | GLK1 [YCL040W] or EMI2 [YDR516C] or HXK1 [YFR053C] or HXK2 [YGL253W] or NGK1 [YLR446W] | -
r_0534No1: hexokinase (D-glucose:ATP) (No1) | pmet_r_0534 + 1.8618e-07 prot_P17709 => ADP + D-glucose 6-phosphate + H+ | cytoplasm | - | GLK1 [YCL040W] | -
r_0534No2: hexokinase (D-glucose:ATP) (No2) | pmet_r_0534 + 1.8618e-07 prot_Q04409 => ADP + D-glucose 6-phosphate + H+ | cytoplasm | - | EMI2 [YDR516C] | -
r_0534No3: hexokinase (D-glucose:ATP) (No3) | 0.00016633 prot_P04806 + pmet_r_0534 => ADP + D-glucose 6-phosphate + H+ | cytoplasm | - | HXK1 [YFR053C] | -
r_0534No4: hexokinase (D-glucose:ATP) (No4) | 0.00016633 prot_P04807 + pmet_r_0534 => ADP + D-glucose 6-phosphate + H+ | cytoplasm | - | HXK2 [YGL253W] | -
r_0534No5: hexokinase (D-glucose:ATP) (No5) | 0.00016633 prot_Q06204 + pmet_r_0534 => ADP + D-glucose 6-phosphate + H+ | cytoplasm | - | NGK1 [YLR446W] | -
r_0473No1: glutamate-5-semialdehyde dehydrogenase (No1) | H+ + L-gamma-glutamyl phosphate + NADPH + 6.4599e-07 prot_P54885 => L-glutamic 5-semialdehyde + NADP(+) + phosphate | cytoplasm | - | PRO2 [YOR323C] | -
r_0511No1: glycogen phosphorylase (No1) | glycogen + phosphate + 5.5006e-06 prot_P06738 => D-glucose 1-phosphate | cytoplasm | - | GPH1 [YPR160W] | -
r_0525No1: GTP cyclohydrolase II (No1) | GTP + 3 H2O + 6.43e-07 prot_P38066 => 2,5-diamino-4-hydroxy-6-(5-phosphoribosylamino)pyrimidine + diphosphate + formate + 2 H+ | cytoplasm | - | RIB1 [YBL033C] | -
arm_r_0533: hexokinase (D-fructose:ATP) (arm) | ATP + D-fructose => pmet_r_0533 | cytoplasm | - | HXK1 [YFR053C] or HXK2 [YGL253W] or NGK1 [YLR446W] | -
r_0533No1: hexokinase (D-fructose:ATP) (No1) | pmet_r_0533 + 4.4587e-06 prot_P04806 => ADP + D-fructose 6-phosphate + H+ | cytoplasm | - | HXK1 [YFR053C] | -
r_0533No2: hexokinase (D-fructose:ATP) (No2) | pmet_r_0533 + 4.4587e-06 prot_P04807 => ADP + D-fructose 6-phosphate + H+ | cytoplasm | - | HXK2 [YGL253W] | -
r_0533No3: hexokinase (D-fructose:ATP) (No3) | pmet_r_0533 + 4.4587e-06 prot_Q06204 => ADP + D-fructose 6-phosphate + H+ | cytoplasm | - | NGK1 [YLR446W] | -
arm_r_0535: hexokinase (D-mannose:ATP) (arm) | ATP + D-mannose => pmet_r_0535 | cytoplasm | - | HXK1 [YFR053C] or HXK2 [YGL253W] or NGK1 [YLR446W] | -
r_0535No1: hexokinase (D-mannose:ATP) (No1) | 4.4587e-06 prot_P04806 + pmet_r_0535 => ADP + D-mannose 6-phosphate + H+ | cytoplasm | - | HXK1 [YFR053C] | -
r_0535No2: hexokinase (D-mannose:ATP) (No2) | 4.4587e-06 prot_P04807 + pmet_r_0535 => ADP + D-mannose 6-phosphate + H+ | cytoplasm | - | HXK2 [YGL253W] | -
r_0535No3: hexokinase (D-mannose:ATP) (No3) | 4.4587e-06 prot_Q06204 + pmet_r_0535 => ADP + D-mannose 6-phosphate + H+ | cytoplasm | - | NGK1 [YLR446W] | -
arm_r_0661: isocitrate dehydrogenase (NADP+), peroxisomal (arm) | isocitrate + NADP(+) => pmet_r_0661 | peroxisome | - | IDP1 [YDL066W] or IDP2 [YLR174W] or IDP3 [YNL009W] | -
r_0661No1: isocitrate dehydrogenase (NADP+), peroxisomal (No1) | 4.7646e-06 prot_P21954 [cytoplasm] + pmet_r_0661 [peroxisome] => 2-oxoglutarate [peroxisome] + CO2 [peroxisome] + NADPH [peroxisome] | several | - | IDP1 [YDL066W] | -
r_0661No2: isocitrate dehydrogenase (NADP+), peroxisomal (No2) | 4.7646e-06 prot_P41939 [cytoplasm] + pmet_r_0661 [peroxisome] => 2-oxoglutarate [peroxisome] + CO2 [peroxisome] + NADPH [peroxisome] | several | - | IDP2 [YLR174W] | -
r_0661No3: isocitrate dehydrogenase (NADP+), peroxisomal (No3) | 4.7646e-06 prot_P53982 [cytoplasm] + pmet_r_0661 [peroxisome] => 2-oxoglutarate [peroxisome] + CO2 [peroxisome] + NADPH [peroxisome] | several | - | IDP3 [YNL009W] | -
r_0675No1: L-allo-threonine aldolase (No1) | L-allothreonine + 6.4599e-06 prot_P37303 => acetaldehyde + L-glycine | cytoplasm | - | GLY1 [YEL046C] | -
r_0687No1: L-hydroxyproline reductase (NADP) (No1) | 1-pyrroline-3-hydroxy-5-carboxylic acid + 2 H+ + NADPH + 4.0026e-07 prot_P32263 => L-proline + NADP(+) | cytoplasm | - | PRO3 [YER023W] | -
r_0693No1: L-threonine deaminase (No1) | L-threonine [mitochondrion] + 9.6787e-07 prot_P00927 [cytoplasm] => 2-oxobutanoate [mitochondrion] + ammonium [mitochondrion] | several | - | ILV1 [YER086W] | -
arm_r_0016: 2-aceto-2-hydroxybutanoate synthase (arm) | 2-oxobutanoate + H+ + pyruvate => pmet_r_0016 | mitochondrion | - | (ILV6 [YCL009C] and ILV2 [YMR108W]) or ILV2 [YMR108W] | -
r_0016No1: 2-aceto-2-hydroxybutanoate synthase (No1) | pmet_r_0016 [mitochondrion] + 1.7253e-05 prot_P07342 [cytoplasm] + 1.7253e-05 prot_P25605 [cytoplasm] => (S)-2-acetyl-2-hydroxybutanoate [mitochondrion] + CO2 [mitochondrion] | several | - | ILV6 [YCL009C] and ILV2 [YMR108W] | -
r_0669No1: ketol-acid reductoisomerase (2-aceto-2-hydroxybutanoate) (No1) | (S)-2-acetyl-2-hydroxybutanoate [mitochondrion] + H+ [mitochondrion] + NADPH [mitochondrion] + 0.00039683 prot_P06168 [cytoplasm] => (2R,3R)-2,3-dihydroxy-3-methylpentanoate [mitochondrion] + NADP(+) [mitochondrion] | several | - | ILV5 [YLR355C] | -
r_0353No1: dihydroxy-acid dehydratase (2,3-dihydroxy-3-methylpentanoate) (No1) | (2R,3R)-2,3-dihydroxy-3-methylpentanoate [mitochondrion] + 1.1111e-05 prot_P39522 [cytoplasm] => (S)-3-methyl-2-oxopentanoate [mitochondrion] + H2O [mitochondrion] | several | - | ILV3 [YJR016C] | -
r_0016No2: 2-aceto-2-hydroxybutanoate synthase (No2) | pmet_r_0016 [mitochondrion] + 1.7253e-05 prot_P07342 [cytoplasm] => (S)-2-acetyl-2-hydroxybutanoate [mitochondrion] + CO2 [mitochondrion] | several | - | ILV2 [YMR108W] | -
r_0698No1: lanosterol synthase (No1) | (S)-2,3-epoxysqualene + 6.8144e-05 prot_P38604 => lanosterol | cytoplasm | - | ERG7 [YHR072W] | -
r_0317No1: cytochrome P450 lanosterol 14-alpha-demethylase (NADP) (No1) | 2 H+ + lanosterol + 3 NADPH + 3 oxygen + 8.1699e-05 prot_P10614 + 8.1699e-05 prot_P16603 => 4,4-dimethyl-5alpha-cholesta-8,14,24-trien-3beta-ol + formate + 4 H2O + 3 NADP(+) | cytoplasm | - | ERG11 [YHR007C] and NCP1 [YHR042W] | -
r_0231No1: C-14 sterol reductase (No1) | 4,4-dimethyl-5alpha-cholesta-8,14,24-trien-3beta-ol + H+ + NADPH + 0.00429 prot_P32462 => 14-demethyllanosterol + NADP(+) | cytoplasm | - | ERG24 [YNL280C] | -
r_0734No1: methylisocitrate lyase (No1) | (2S,3R)-3-hydroxybutane-1,2,3-tricarboxylic acid [mitochondrion] + 2.7778e-06 prot_Q12031 [cytoplasm] => pyruvate [mitochondrion] + succinate [mitochondrion] | several | - | ICL2 [YPR006C] | -
arm_r_0097: acetolactate synthase (arm) | H+ + 2 pyruvate => pmet_r_0097 | mitochondrion | - | (ILV6 [YCL009C] and ILV2 [YMR108W]) or ILV2 [YMR108W] | -
r_0097No1: acetolactate synthase (No1) | 3.4507e-05 prot_P07342 [cytoplasm] + 3.4507e-05 prot_P25605 [cytoplasm] + pmet_r_0097 [mitochondrion] => 2-acetyllactic acid [mitochondrion] + CO2 [mitochondrion] | several | - | ILV6 [YCL009C] and ILV2 [YMR108W] | -
r_0096No1: acetohydroxy acid isomeroreductase (No1) | 2-acetyllactic acid [mitochondrion] + H+ [mitochondrion] + NADPH [mitochondrion] + 0.00039683 prot_P06168 [cytoplasm] => (R)-2,3-dihydroxy-3-methylbutanoate [mitochondrion] + NADP(+) [mitochondrion] | several | - | ILV5 [YLR355C] | -
r_0352No1: dihydroxy-acid dehydratase (2,3-dihydroxy-3-methylbutanoate) (No1) | (R)-2,3-dihydroxy-3-methylbutanoate [mitochondrion] + 1.1111e-05 prot_P39522 [cytoplasm] => 3-methyl-2-oxobutanoate [mitochondrion] + H2O [mitochondrion] | several | - | ILV3 [YJR016C] | -
r_0097No2: acetolactate synthase (No2) | 3.4507e-05 prot_P07342 [cytoplasm] + pmet_r_0097 [mitochondrion] => 2-acetyllactic acid [mitochondrion] + CO2 [mitochondrion] | several | - | ILV2 [YMR108W] | -
r_0961No1: pyruvate dehydrogenase (No1) | CoA [mitochondrion] + NAD [mitochondrion] + pyruvate [mitochondrion] + 3.9739e-06 prot_P09624 [cytoplasm] + 3.9739e-06 prot_P12695 [cytoplasm] + 3.9739e-06 prot_P16387 [cytoplasm] + 3.9739e-06 prot_P16451 [cytoplasm] + 3.9739e-06 prot_P32473 [cytoplasm] => acetyl-CoA [mitochondrion] + CO2 [mitochondrion] + NADH [mitochondrion] | several | - | PDB1 [YBR221C] and PDA1 [YER178W] and LPD1 [YFL018C] and PDX1 [YGR193C] and LAT1 [YNL071W] | -
r_0796No1: nucleoside diphosphate kinase (No1) | ATP + dADP + 1.3323e-07 prot_P36010 => ADP + dATP | cytoplasm | - | YNK1 [YKL067W] | -
r_0797No1: nucleoside diphosphate kinase (No1) | ATP + dCDP + 1.3323e-07 prot_P36010 => ADP + dCTP | cytoplasm | - | YNK1 [YKL067W] | -
r_0798No1: nucleoside diphosphate kinase (No1) | ATP + dGDP + 1.3323e-07 prot_P36010 => ADP + dGTP | cytoplasm | - | YNK1 [YKL067W] | -
r_0799No1: nucleoside diphosphate kinase (No1) | ATP + dTDP + 2.0886e-05 prot_P36010 => ADP + dTTP | cytoplasm | - | YNK1 [YKL067W] | -
r_0800No1: nucleoside diphosphate kinase (No1) | ATP + GDP + 1.3323e-07 prot_P36010 => ADP + GTP | cytoplasm | - | YNK1 [YKL067W] | -
r_0801No1: nucleoside diphosphate kinase (No1) | ATP + IDP + 1.3323e-07 prot_P36010 => ADP + ITP | cytoplasm | - | YNK1 [YKL067W] | -
r_0811No1: nucleoside-diphosphate kinase (ATP:UDP) (No1) | ATP + UDP + 1.3323e-07 prot_P36010 => ADP + UTP | cytoplasm | - | YNK1 [YKL067W] | -
r_0812No1: O-acetylhomoserine (thiol)-lyase (No1) | methanethiol + O-acetyl-L-homoserine + 1.1574e-06 prot_P06106 => acetate + H+ + L-methionine | cytoplasm | - | MET17 [YLR303W] | -
r_0813No1: O-acetylhomoserine (thiol)-lyase (No1) | hydrogen sulfide + O-acetyl-L-homoserine + 2.3148e-05 prot_P06106 => acetate + H+ + L-homocysteine | cytoplasm | - | MET17 [YLR303W] | -
r_0935No1: porphobilinogen synthase (No1) | 2 5-aminolevulinate + 0.00022447 prot_P05373 => H+ + 2 H2O + porphobilinogen | cytoplasm | - | HEM2 [YGL040C] | -
r_0557No1: hydroxymethylbilane synthase (No1) | H2O + 4 porphobilinogen + 0.0044444 prot_P28789 => 4 ammonium + preuroporphyrinogen | cytoplasm | - | HEM3 [YDL205C] | -
r_1083No1: uroporphyrinogen-III synthase (No1) | preuroporphyrinogen + 3.1211e-07 prot_P06174 => H2O + uroporphyrinogen III | cytoplasm | - | HEM4 [YOR278W] | -
r_1081No1: uroporphyrinogen decarboxylase (uroporphyrinogen III) (No1) | 4 H+ + uroporphyrinogen III + 0.012494 prot_P32347 => 4 CO2 + coproporphyrinogen III | cytoplasm | - | HEM12 [YDR047W] | -
r_0304No1: coproporphyrinogen oxidase (O2 required) (No1) | coproporphyrinogen III + 2 H+ + oxygen + 0.01634 prot_P11353 => 2 CO2 + 2 H2O + protoporphyrinogen | cytoplasm | - | HEM13 [YDR044W] | -
r_0940No1: proline oxidase (NAD) (No1) | FAD [mitochondrion] + L-proline [mitochondrion] + 0.00015319 prot_P09368 [cytoplasm] => 1-pyrroline-5-carboxylate [mitochondrion] + FADH2 [mitochondrion] | several | - | PUT1 [YLR142W] | -
r_0942No1: protoporphyrinogen oxidase (No1) | 3 oxygen [mitochondrion] + 2 protoporphyrinogen [mitochondrion] + 0.00012684 prot_P40012 [cytoplasm] => 6 H2O [mitochondrion] + 2 protoporphyrin [mitochondrion] | several | - | HEM14 [YER014W] | -
r_0436No1: ferrochelatase (No1) | iron(2+) [mitochondrion] + protoporphyrin [mitochondrion] + 0.00092593 prot_P16622 [cytoplasm] => ferroheme b [mitochondrion] + 2 H+ [mitochondrion] | several | - | HEM15 [YOR176W] | -
r_0531No1: Heme O synthase (No1) | farnesyl diphosphate [mitochondrion] + ferroheme b [mitochondrion] + H2O [mitochondrion] + 8.4175e-05 prot_P21592 [cytoplasm] => diphosphate [mitochondrion] + heme o [mitochondrion] | several | - | COX10 [YPL172C] | -
r_0943No1: purine-nucleoside phosphorylase (No1) | nicotinamide ribose + phosphate + 4.9603e-06 prot_Q07938 + 4.9603e-06 prot_Q04179 + 4.9603e-06 prot_Q05788 => alpha-D-ribose 1-phosphate(2-) + H+ + nicotinamide | cytoplasm | - | URH1 [YDR400W] and MEU1 [YLR017W] and PNP1 [YLR209C] | -
r_0957No1: pyrroline-5-carboxylate reductase (No1) | 1-pyrroline-5-carboxylate + 2 H+ + NADPH + 4.0026e-07 prot_P32263 => L-proline + NADP(+) | cytoplasm | - | PRO3 [YER023W] | -
r_0966No1: riboflavin kinase (No1) | ATP [mitochondrion] + riboflavin [mitochondrion] + 0.0027778 prot_Q03778 [cytoplasm] => ADP [mitochondrion] + FMN [mitochondrion] + H+ [mitochondrion] | several | - | FMN1 [YDR236C] | -
r_0985No1: S-adenosyl-L-methionine:3-hexaprenyl-4,5-dihydroxylate O-methyltransferase (No1) | 3-hexaprenyl-4,5-dihydroxybenzoic acid [mitochondrion] + S-adenosyl-L-methionine [mitochondrion] + 3.9683e-05 prot_O13525 [cytoplasm] + 3.9683e-05 prot_P27680 [cytoplasm] + 3.9683e-05 prot_P27697 [cytoplasm] + 3.9683e-05 prot_P41735 [cytoplasm] + 3.9683e-05 prot_P49017 [cytoplasm] + 3.9683e-05 prot_P53318 [cytoplasm] + 3.9683e-05 prot_Q05779 [cytoplasm] => 3-hexaprenyl-4-hydroxy-5-methoxybenzoic acid [mitochondrion] + H+ [mitochondrion] + S-adenosyl-L-homocysteine [mitochondrion] | several | - | COQ4 [YDR204W] and COQ8 [YGL119W] and COQ6 [YGR255C] and COQ9 [YLR201C] and COQ5 [YML110C] and COQ3 [YOL096C] and CAT5 [YOR125C] | -
r_1010No1: squalene epoxidase (NAD) (No1) | H+ [endoplasmic reticulum] + NADH [endoplasmic reticulum] + oxygen [endoplasmic reticulum] + squalene [endoplasmic reticulum] + 0.003655 prot_P32476 [cytoplasm] => (S)-2,3-epoxysqualene [endoplasmic reticulum] + H2O [endoplasmic reticulum] + NAD [endoplasmic reticulum] | several | - | ERG1 [YGR175C] | -
r_1011No1: squalene epoxidase (NADP) (No1) | H+ [endoplasmic reticulum] + NADPH [endoplasmic reticulum] + oxygen [endoplasmic reticulum] + squalene [endoplasmic reticulum] + 0.003655 prot_P32476 [cytoplasm] => (S)-2,3-epoxysqualene [endoplasmic reticulum] + H2O [endoplasmic reticulum] + NADP(+) [endoplasmic reticulum] | several | - | ERG1 [YGR175C] | -
r_1030No1: tetrahydrofolate aminomethyltransferase (No1) | 5,10-methenyl-THF [mitochondrion] + H2O [mitochondrion] + 1.6898e-07 prot_P09624 [cytoplasm] + 1.6898e-07 prot_P39726 [cytoplasm] + 1.6898e-07 prot_P48015 [cytoplasm] + 1.6898e-07 prot_P49095 [cytoplasm] => 5-formyltetrahydrofolic acid [mitochondrion] + H+ [mitochondrion] | several | - | GCV3 [YAL044C] and GCV1 [YDR019C] and LPD1 [YFL018C] and GCV2 [YMR189W] | -
r_1047No1: trans-pentaprenyltranstransferase (No1) | isopentenyl diphosphate [mitochondrion] + pentaprenyl diphosphate [mitochondrion] + 0.0075075 prot_P18900 [cytoplasm] => diphosphate [mitochondrion] + hexaprenyl diphosphate [mitochondrion] | several | - | COQ1 [YBR003W] | -
r_0555No1: hydroxybenzoate octaprenyltransferase (No1) | 4-hydroxybenzoate [mitochondrion] + hexaprenyl diphosphate [mitochondrion] + 8.4175e-05 prot_P32378 [cytoplasm] => 3-hexaprenyl-4-hydroxybenzoic acid [mitochondrion] + diphosphate [mitochondrion] | several | - | COQ2 [YNR041C] | -
r_2154No1: elongase I (3-oxotetradecanoyl-CoA) (No1) | lauroyl-CoA [endoplasmic reticulum membrane] + malonyl-CoA [endoplasmic reticulum membrane] + H+ [endoplasmic reticulum membrane] + 3.8052e-05 prot_P39540 [cytoplasm] => CO2 [endoplasmic reticulum membrane] + CoA [endoplasmic reticulum membrane] + 3-oxotetradecanoyl-CoA [endoplasmic reticulum membrane] | several | - | ELO1 [YJL196C] | -